Pantothenate and CoA biosynthesis - Pluralibacter gergoviae
KEGG pathway pge00770
Organism: Pluralibacter gergoviae (Prokaryotes > Bacteria > Enterobacteria > Pluralibacter)
Derived from the reference map by orthology, which does not show that the pathway is active here.
Class: Metabolism > Metabolism of cofactors and vitamins

Pantothenate biosynthesis, valine/L-aspartate => pantothenate (module M00119, complete in this genome):
1. L-Valine <=> 3-Methyl-2-oxobutanoic acid. L-Valine + 2-Oxoglutarate <=> 3-Methyl-2-oxobutanoic acid + L-Glutamate (R01214, EC 2.6.1.42). Catalysed by branched-chain amino acid aminotransferase: LG71_04845.
2. 3-Methyl-2-oxobutanoic acid => 2-Dehydropantoate. 5,10-Methylenetetrahydrofolate + 3-Methyl-2-oxobutanoic acid + H2O <=> Tetrahydrofolate + 2-Dehydropantoate (R01226, EC 2.1.2.11). Catalysed by 3-methyl-2-oxobutanoate hydroxymethyltransferase: panB (LG71_24355).
3. 2-Dehydropantoate <=> (R)-Pantoate. (R)-Pantoate + NADP+ <=> 2-Dehydropantoate + NADPH + H+ (R02472, EC 1.1.1.169). Catalysed by 2-dehydropantoate 2-reductase: LG71_23205.
4. New starting compound: L-Aspartate => beta-Alanine. L-Aspartate <=> beta-Alanine + CO2 (R00489, EC 4.1.1.11). Catalysed by aspartate 1-decarboxylase: LG71_24365.
5. (R)-Pantoate + beta-Alanine => Pantothenate. ATP + (R)-Pantoate + beta-Alanine <=> AMP + Diphosphate + Pantothenate (R02473, EC 6.3.2.1). Catalysed by pantoate--beta-alanine ligase: panC (LG71_24360).

Coenzyme A biosynthesis, pantothenate => CoA (module M00120, complete in this genome):
1. Pantothenate => D-4'-Phosphopantothenate. ATP + Pantothenate <=> ADP + D-4'-Phosphopantothenate (R03018, EC 2.7.1.33). Catalysed by type I pantothenate kinase: LG71_01940.
2. D-4'-Phosphopantothenate => (R)-4'-Phosphopantothenoyl-L-cysteine. CTP + D-4'-Phosphopantothenate + L-Cysteine <=> CMP + Diphosphate + (R)-4'-Phosphopantothenoyl-L-cysteine (R04231, EC 6.3.2.5). Catalysed by phosphopantothenoylcysteine decarboxylase / phosphopantothenate---cysteine ligase: LG71_03380.
3. (R)-4'-Phosphopantothenoyl-L-cysteine => Pantetheine 4'-phosphate. (R)-4'-Phosphopantothenoyl-L-cysteine <=> Pantetheine 4'-phosphate + CO2 (R03269, EC 4.1.1.36). Catalysed by phosphopantothenoylcysteine decarboxylase / phosphopantothenate---cysteine ligase: LG71_03380.
4. Pantetheine 4'-phosphate <=> Dephospho-CoA. ATP + Pantetheine 4'-phosphate <=> Diphosphate + Dephospho-CoA (R03035, EC 2.7.7.3). Catalysed by pantetheine-phosphate adenylyltransferase: coaD (LG71_03355).
5. Dephospho-CoA => CoA. ATP + Dephospho-CoA <=> ADP + CoA (R00130, EC 2.7.1.24). Catalysed by dephospho-CoA kinase: coaE (LG71_24570).

Further reactions:
3-Aminopropanal => beta-Alanine. 3-Aminopropanal + NAD+ + H2O <=> beta-Alanine + NADH + H+ (R00904, EC 1.2.1.3). Catalysed by aldehyde dehydrogenase (NAD+): LG71_16175.
Pantetheine 4'-phosphate <=> Dephospho-CoA. Dephospho-CoA + H2O <=> Pantetheine 4'-phosphate + AMP (R03036, EC 3.6.1.9). Catalysed by nucleoside triphosphate diphosphatase: mazG (LG71_09435).
CoA + Apo-[acyl-carrier protein] => Acyl-carrier protein + Adenosine 3',5'-bisphosphate. CoA + Apo-[acyl-carrier protein] <=> Adenosine 3',5'-bisphosphate + Acyl-carrier protein (R01625, EC 2.7.8.7, 2.7.8.-). Catalysed by holo-[acyl-carrier protein] synthase: acpS (LG71_10735); 4'-phosphopantetheinyl transferase: LG71_03090.
Acyl-carrier protein => Pantetheine 4'-phosphate + Apo-[acyl-carrier protein]. Acyl-carrier protein + H2O <=> Pantetheine 4'-phosphate + Apo-[acyl-carrier protein] (R01623, EC 3.1.4.14). Catalysed by acyl carrier protein phosphodiesterase: LG71_23310.
Pyruvate => (S)-2-Acetolactate. (S)-2-Acetolactate + CO2 <=> 2 Pyruvate (R00226, EC 2.2.1.6). Catalysed by acetolactate synthase I/II/III large subunit: LG71_04835, LG71_04030, LG71_00125, LG71_24695; acetolactate synthase I/III small subunit: LG71_04025, ilvH (LG71_24690); acetolactate synthase II small subunit: ilvM (LG71_04840).
(S)-2-Acetolactate => (R)-2,3-Dihydroxy-3-methylbutanoate. (R)-2,3-Dihydroxy-3-methylbutanoate + NADP+ <=> (S)-2-Acetolactate + NADPH + H+ (R04439, EC 1.1.1.86). Catalysed by ketol-acid reductoisomerase: LG71_04865.
(R)-2,3-Dihydroxy-3-methylbutanoate => 3-Methyl-2-oxobutanoic acid. (R)-2,3-Dihydroxy-3-methylbutanoate <=> 3-Methyl-2-oxobutanoic acid + H2O (R04441, EC 4.2.1.9). Catalysed by dihydroxy-acid dehydratase: LG71_04850.
5,6-Dihydrouracil => 3-Ureidopropionate. 5,6-Dihydrouracil + H2O <=> 3-Ureidopropionate (R02269, EC 3.5.2.2). Catalysed by dihydropyrimidinase: LG71_13860.
Pantetheine => Pantetheine 4'-phosphate. ATP + Pantetheine <=> ADP + Pantetheine 4'-phosphate (R02971, EC 2.7.1.33). Catalysed by type I pantothenate kinase: LG71_01940.
N-((R)-Pantothenoyl)-L-cysteine => (R)-4'-Phosphopantothenoyl-L-cysteine. ATP + N-((R)-Pantothenoyl)-L-cysteine <=> ADP + (R)-4'-Phosphopantothenoyl-L-cysteine (R04391, EC 2.7.1.33). Catalysed by type I pantothenate kinase: LG71_01940.

Modules complete in this genome:
Valine/isoleucine biosynthesis, pyruvate => valine / 2-oxobutanoate => isoleucine (M00019)
Pantothenate biosynthesis, valine/L-aspartate => pantothenate (M00119)
Coenzyme A biosynthesis, pantothenate => CoA (M00120)
